N(7)-methylguanine-tRNA biosynthesis in Thermosulfurimonas dismutans

Class: tRNA modification. Proteins placed by automatic annotation (unreviewed entries).

Member: tRNA (guanine(46)-N(7))-methyltransferase (EC 2.1.1.33). Genes: trmB (TDIS_1343, A0A179D3B8)
  guanosine(46) in tRNA + S-adenosyl-L-methionine = N(7)-methylguanosine(46) in tRNA + S-adenosyl-L-homocysteine [RHEA:42708]
